IGHV3-48: predicted functional interactions
Reactome functional interaction network. Organism: Homo sapiens.

- IGHV3-48 has a predicted functional interaction (classifier score) with FCRL5 (0.99), IGHJ1 (0.91), IGHV1-18 (1.00), IGHV1-24 (1.00), IGHV1-3 (0.98), IGHV1-45 (0.99), IGHV1-58 (1.00), IGHV1-69D (0.99), IGHV2-26 (1.00), IGHV2-70D (0.89), IGHV3-15 (1.00), IGHV3-20 (1.00), IGHV3-21 (1.00), IGHV3-43 (0.99), IGHV3-49 (1.00), IGHV3-64 (0.99), IGHV3-66 (1.00), IGHV3-72 (1.00), IGHV3-73 (1.00), IGHV3-74 (1.00), IGHV4-28 (1.00), IGHV4-31 (1.00), IGHV4-4 (0.99), IGHV4-61 (1.00), IGHV5-51 (1.00), IGHV6-1 (1.00), IGKJ1 (0.89), IGKV1-13 (0.94), IGKV1-27 (1.00), IGKV1-6 (1.00), IGKV1-8 (1.00), IGKV1-9 (1.00), IGKV1D-13 (0.93), IGKV1D-17 (0.94), IGKV1D-33 (0.97), IGKV1D-39 (0.98), IGKV1D-43 (0.94), IGKV1D-8 (1.00), IGKV2-24 (1.00), IGKV2-28 (0.98), IGKV2D-29 (0.99), IGKV3D-11 (1.00), IGKV3D-15 (1.00), IGKV3D-7 (0.91), IGKV6-21 (0.99), IGKV6D-21 (0.90), IGLL5 (0.95), IGLV3-10 (1.00), IGLV3-9 (1.00), IGLV9-49 (0.98), LAX1 (0.91), SLAMF6 (0.88), TNFRSF17 (0.91).